A KEGG organism pathway
Organism: Kluyvera intermedia (Prokaryotes > Bacteria > Enterobacteria > Kluyvera)
Projected from a reference pathway through KEGG orthologs, so not all of it need apply to this organism.

Reactions:
5-Carboxy-2-pentenoyl-CoA => (3S)-3-Hydroxyadipyl-CoA. 5-Carboxy-2-pentenoyl-CoA + H2O <=> (3S)-3-Hydroxyadipyl-CoA (R06942, EC 4.2.1.17). Catalysed by enoyl-CoA hydratase: echA8_2 (NCTC12125_01348); 3-hydroxyacyl-CoA dehydrogenase / enoyl-CoA hydratase / 3-hydroxybutyryl-CoA epimerase: fadJ (NCTC12125_00335); 3-hydroxyacyl-CoA dehydrogenase / enoyl-CoA hydratase / 3-hydroxybutyryl-CoA epimerase / enoyl-CoA isomerase: fadB (NCTC12125_03550).
(3S)-3-Hydroxyadipyl-CoA => 3-Oxoadipyl-CoA. (3S)-3-Hydroxyadipyl-CoA + NAD+ <=> 3-Oxoadipyl-CoA + NADH + H+ (R06941, EC 1.1.1.35). Catalysed by 3-hydroxyacyl-CoA dehydrogenase / enoyl-CoA hydratase / 3-hydroxybutyryl-CoA epimerase: fadJ; 3-hydroxyacyl-CoA dehydrogenase / enoyl-CoA hydratase / 3-hydroxybutyryl-CoA epimerase / enoyl-CoA isomerase: fadB.

This pathway is Caprolactam degradation - Kluyvera intermedia.
KEGG pathway kie00930
Class: Metabolism > Xenobiotics biodegradation and metabolism
